A KEGG organism pathway
Organism: Rhinopithecus bieti (black snub-nosed monkey) (Eukaryotes > Animals > Mammals > Primates)
Projected from a reference pathway through KEGG orthologs, so not all of it need apply to this organism.

Interactions and regulation (reference wiring, genes placed by orthology):
* Key: -> activation, -| inhibition, => induced expression, =| repressed expression, --- binding, -+- dissociation, ..> indirect effect, -/- lost interaction, ... state change.
* Estradiol-17beta --- ESR1/ESR2
* Estradiol-17beta -> GPER1
* GPER1 -> GNAS/108541626 [GNAS]
* GNAS/108541626 [GNAS] -> SRC; ADCY1 group (ADCY1, ADCY2, ADCY3, ADCY4, ADCY5, ADCY6, ADCY7, ADCY8, ADCY9)
* SRC -> MMP2/MMP9
* MMP2/MMP9 -> HBEGF
* HBEGF -> HBEGF
* HBEGF -> EGFR
* EGFR -> SHC1 group (SHC1, SHC2, SHC3, SHC4, 108533994 [SHC2]); PIK3CA group (PIK3CA, PIK3CD, PIK3CB, PIK3R2, PIK3R3, PIK3R1)
* SHC1 group -> GRB2
* GRB2 -> SOS2/SOS1
* SOS2/SOS1 -> HRAS/KRAS/NRAS
* HRAS/KRAS/NRAS -> RAF1
* RAF1 -> MAP2K1/MAP2K2
* MAP2K1/MAP2K2 -> MAPK3/MAPK1
* MAPK3/MAPK1 -> ESR1/ESR2; CREB1 group (CREB1, ATF2, ATF4, CREB3L3, CREB3L4, CREB3, CREB3L1, CREB3L2, CREB5, ATF6B) (phosphorylation)
* ESR1/ESR2 --- FOS/JUN/SP1
* PIK3CA group -> AKT3/AKT1/AKT2 (indirect effect)
* ADCY1 group -> 3',5'-Cyclic AMP
* 3',5'-Cyclic AMP -> PRKACA group (PRKACA, PRKACB, PRKACG, 108540003 [PKA])
* PRKACA group -| RAF1
* the complex of NCOA1/NCOA2/NCOA3 + ESR1/ESR2 => BCL2; EBAG9; KRT39 group (KRT39, KRT16, KRT12, KRT36, KRT35, KRT13, KRT32, KRT40, KRT20, KRT23, KRT31, KRT38, KRT15, KRT19, KRT9, KRT10, KRT28, KRT26, KRT27, KRT24, KRT25, 108525702 [KRT1], 108532547 [KRT1], 108534672 [KRT1], 108534677 [KRT1], 108534685 [KRT1], 108534687 [KRT1], 108534691 [KRT1], 108534732 [KRT1], 108541611 [KRT1]); CTSD; TFF1; PGR; GREB1
* the complex of NCOA1/NCOA2/NCOA3 + ESR1/ESR2 => TFF1; PGR; TGFA; RARA
* POMC -> OPRM1
* OPRM1 -> GNAI3/GNAI2/GNAI1
* GNAI3/GNAI2/GNAI1 -> KCNJ3 group (KCNJ3, KCNJ6, KCNJ9, KCNJ5)
* 4-Aminobutanoate -> GABBR1/GABBR2
* GABBR1/GABBR2 -> GNAI3/GNAI2/GNAI1
* GNAQ -> PLCB2 group (PLCB2, PLCB1, PLCB4, PLCB3)
* PLCB2 group -> Diacylglycerol; D-myo-Inositol 1,4,5-trisphosphate
* D-myo-Inositol 1,4,5-trisphosphate -> ITPR1/ITPR2/ITPR3
* Diacylglycerol -> PRKCD
* PRKCD -> ADCY1 group
* PRKACA group -| KCNJ3 group
* PRKACA group -> CREB1 group (phosphorylation)
* Calcium cation -> CALM2 group (CALM2, CALML4, CALML3, CALML5, CALM3, CALM1, CALML6, 108533995 [CALM])
* CALM2 group -> NOS3
* NOS3 -> Nitric oxide
* Nitric oxide -> CREB1 group
* Estradiol-17beta -> ESR1/ESR2
* ESR1/ESR2 -> SRC
* SRC -> PIK3CA group; HRAS/KRAS/NRAS
* AKT3/AKT1/AKT2 -> NOS3

Genes:
* PIK3CA (108532960): LOW QUALITY PROTEIN: phosphatidylinositol 4,5-bisphosphate 3-kinase catalytic subunit alpha isoform [K00922; EC 2.7.1.153]
* PIK3CD (108539355): phosphatidylinositol 4,5-bisphosphate 3-kinase catalytic subunit delta isoform isoform X1 [K00922; EC 2.7.1.153]
* PIK3CB (108544591): LOW QUALITY PROTEIN: phosphatidylinositol 4,5-bisphosphate 3-kinase catalytic subunit beta isoform [K00922; EC 2.7.1.153]
* CTSD (108531312): cathepsin D [K01379; EC 3.4.23.5]
* MMP2 (108531264): 72 kDa type IV collagenase [K01398; EC 3.4.24.24]
* MMP9 (108533326): matrix metalloproteinase-9 [K01403; EC 3.4.24.35]
* BCL2 (108526412): apoptosis regulator Bcl-2 isoform X1 [K02161]
* CALM2 (108512653): calmodulin [K02183]
* CALML4 (108514692): LOW QUALITY PROTEIN: calmodulin-like protein 4 [K02183]
* CALML3 (108529886): calmodulin-like protein 3 [K02183]
* CALML5 (108529898): calmodulin-like protein 5 [K02183]
* CALM3 (108531068): calmodulin isoform X1 [K02183]
* 108533995: calmodulin [K02183]
* CALM1 (108535906): calmodulin [K02183]
* CALML6 (108536001): calmodulin-like protein 6 isoform X1 [K02183]
* PIK3R2 (108534276): phosphatidylinositol 3-kinase regulatory subunit beta [K02649]
* PIK3R3 (108535636): phosphatidylinositol 3-kinase regulatory subunit gamma isoform X1 [K02649]
* PIK3R1 (108541175): phosphatidylinositol 3-kinase regulatory subunit alpha isoform X1 [K02649]
* HRAS (108543525): GTPase HRas isoform X1 [K02833]
* SOS2 (108513636): son of sevenless homolog 2 [K03099]
* SOS1 (108520869): son of sevenless homolog 1 [K03099]
* 108520227: heat shock 70 kDa protein 1 [K03283]
* 108520228: heat shock 70 kDa protein 1-like [K03283]
* 108528791: heat shock cognate 71 kDa protein [K03283]
* HSPA8 (108531954): LOW QUALITY PROTEIN: heat shock cognate 71 kDa protein [K03283]
* HSPA6 (108542584): LOW QUALITY PROTEIN: heat shock 70 kDa protein 6 [K03283]
* HSP90AB1 (108533442): LOW QUALITY PROTEIN: heat shock protein HSP 90-beta [K04079]
* 108537061: LOW QUALITY PROTEIN: heat shock protein HSP 90-alpha-like [K04079]
* HSP90AA1 (108542298): LOW QUALITY PROTEIN: heat shock protein HSP 90-alpha [K04079]
* OPRM1 (108542179): mu-type opioid receptor isoform X1 [K04215]
* GPER1 (108543623): LOW QUALITY PROTEIN: G-protein coupled estrogen receptor 1 [K04246]
* PRKACA (108514761): cAMP-dependent protein kinase catalytic subunit alpha [K04345; EC 2.7.11.11]
* PRKACB (108527683): cAMP-dependent protein kinase catalytic subunit beta isoform X1 [K04345; EC 2.7.11.11]
* PRKACG (108530264): cAMP-dependent protein kinase catalytic subunit gamma [K04345; EC 2.7.11.11]
* 108540003: cAMP-dependent protein kinase catalytic subunit alpha-like [K04345; EC 2.7.11.11]
* EGFR (108522039): epidermal growth factor receptor isoform X1 [K04361; EC 2.7.10.1]
* GRB2 (108537414): growth factor receptor-bound protein 2 [K04364]
* RAF1 (108517986): RAF proto-oncogene serine/threonine-protein kinase isoform X1 [K04366; EC 2.7.11.1]
* MAP2K1 (108514672): dual specificity mitogen-activated protein kinase kinase 1 [K04368; EC 2.7.12.2]
* MAP2K2 (108512087): dual specificity mitogen-activated protein kinase kinase 2 [K04369; EC 2.7.12.2]
* MAPK3 (108523695): mitogen-activated protein kinase 3 isoform X1 [K04371; EC 2.7.11.24]
* MAPK1 (108536070): mitogen-activated protein kinase 1 [K04371; EC 2.7.11.24]
* ATF4 (108520463): cyclic AMP-dependent transcription factor ATF-4 [K04374]
* FOS (108534930): proto-oncogene c-Fos [K04379]
* JUN (108532921): transcription factor AP-1 [K04448]
* ATF2 (108527163): LOW QUALITY PROTEIN: cyclic AMP-dependent transcription factor ATF-2 [K04450]
* AKT3 (108512498): RAC-gamma serine/threonine-protein kinase [K04456; EC 2.7.11.1]
* AKT1 (108521880): LOW QUALITY PROTEIN: RAC-alpha serine/threonine-protein kinase [K04456; EC 2.7.11.1]
* AKT2 (108539069): RAC-beta serine/threonine-protein kinase isoform X1 [K04456; EC 2.7.11.1]
* GABBR1 (108528421): gamma-aminobutyric acid type B receptor subunit 1 isoform X1 [K04615]
* GABBR2 (108539121): gamma-aminobutyric acid type B receptor subunit 2 [K04615]
* GNAI3 (108519632): guanine nucleotide-binding protein G(k) subunit alpha [K04630]
* GNAI2 (108526962): guanine nucleotide-binding protein G(i) subunit alpha-2 isoform X1 [K04630]
* GNAI1 (108534866): LOW QUALITY PROTEIN: guanine nucleotide-binding protein G(i) subunit alpha-1 [K04630]
* GNAS (108541624): guanine nucleotide-binding protein G(s) subunit alpha isoforms XLas isoform X1 [K04632]
* 108541626: neuroendocrine secretory protein 55 [K04632]
* GNAQ (108542641): guanine nucleotide-binding protein G(q) subunit alpha isoform X1 [K04634]
* SP1 (108521535): transcription factor Sp1 [K04684]
* ITPR1 (108528737): inositol 1,4,5-trisphosphate receptor type 1 isoform X1 [K04958]
* ITPR2 (108523739): LOW QUALITY PROTEIN: inositol 1,4,5-trisphosphate receptor type 2 [K04959]
* ITPR3 (108516255): inositol 1,4,5-trisphosphate receptor type 3 [K04960]
* KCNJ3 (108516224): G protein-activated inward rectifier potassium channel 1 isoform X1 [K04997]
* KCNJ5 (108529089): G protein-activated inward rectifier potassium channel 4 [K04999]
* KCNJ6 (108543818): G protein-activated inward rectifier potassium channel 2 [K05000]
* KCNJ9 (108524045): G protein-activated inward rectifier potassium channel 3 [K05002]
* POMC (108532667): pro-opiomelanocortin [K05228]
* SRC (108519844): proto-oncogene tyrosine-protein kinase Src isoform X1 [K05704; EC 2.7.10.2]
* PLCB2 (108526885): 1-phosphatidylinositol 4,5-bisphosphate phosphodiesterase beta-2 isoform X1 [K05858; EC 3.1.4.11]
* PLCB1 (108527553): 1-phosphatidylinositol 4,5-bisphosphate phosphodiesterase beta-1 [K05858; EC 3.1.4.11]
* PLCB4 (108527564): 1-phosphatidylinositol 4,5-bisphosphate phosphodiesterase beta-4 isoform X1 [K05858; EC 3.1.4.11]
* PLCB3 (108542252): 1-phosphatidylinositol 4,5-bisphosphate phosphodiesterase beta-3 [K05858; EC 3.1.4.11]
* CREB1 (108540349): cyclic AMP-responsive element-binding protein 1 isoform X1 [K05870]
* PRKCD (108515204): protein kinase C delta type isoform X1 [K06068; EC 2.7.11.13]
* SHC1 (108526812): SHC-transforming protein 1 isoform X1 [K06279]
* 108525702: keratin, type I cytoskeletal 18-like [K07604]
* 108532547: keratin, type I cytoskeletal 18-like isoform X1 [K07604]
* KRT39 (108534669): keratin, type I cytoskeletal 39 [K07604]
* KRT16 (108534670): LOW QUALITY PROTEIN: keratin, type I cytoskeletal 16 [K07604]
* KRT12 (108534671): keratin, type I cytoskeletal 12 [K07604]
* 108534672: keratin, type I cytoskeletal 14 [K07604]
* KRT36 (108534673): keratin, type I cuticular Ha6 [K07604]
* KRT35 (108534674): keratin, type I cuticular Ha5 [K07604]
* KRT13 (108534675): keratin, type I cytoskeletal 13 [K07604]
* KRT32 (108534676): keratin, type I cuticular Ha2 [K07604]
* 108534677: keratin, type I cytoskeletal 17 [K07604]
* KRT40 (108534678): keratin, type I cytoskeletal 40 [K07604]
* KRT20 (108534681): keratin, type I cytoskeletal 20 [K07604]
* KRT23 (108534682): keratin, type I cytoskeletal 23 isoform X1 [K07604]
* KRT31 (108534683): LOW QUALITY PROTEIN: keratin, type I cuticular Ha1 [K07604]
* KRT38 (108534684): keratin, type I cuticular Ha8 [K07604]
* 108534685: keratin, type I cuticular Ha3-II [K07604]
* 108534687: keratin, type I cuticular Ha7-like [K07604]
* KRT15 (108534688): keratin, type I cytoskeletal 15 [K07604]
* KRT19 (108534690): LOW QUALITY PROTEIN: keratin, type I cytoskeletal 19 [K07604]
* 108534691: keratin, type I cuticular Ha4 [K07604]
* KRT9 (108534731): LOW QUALITY PROTEIN: keratin, type I cytoskeletal 9 [K07604]
* 108534732: LOW QUALITY PROTEIN: keratin, type I cuticular Ha3-I-like [K07604]
* KRT10 (108534739): LOW QUALITY PROTEIN: keratin, type I cytoskeletal 10 [K07604]
* KRT28 (108534745): LOW QUALITY PROTEIN: keratin, type I cytoskeletal 28 [K07604]
* KRT26 (108534746): keratin, type I cytoskeletal 26 [K07604]
* KRT27 (108534747): keratin, type I cytoskeletal 27 isoform X1 [K07604]
* KRT24 (108534748): LOW QUALITY PROTEIN: keratin, type I cytoskeletal 24 [K07604]
* KRT25 (108534749): keratin, type I cytoskeletal 25 [K07604]
* 108541611: keratin, type I cytoskeletal 18 [K07604]
* KRAS (108523748): GTPase KRas isoform X1 [K07827]
* NRAS (108528122): GTPase NRas [K07828]
* ADCY1 (108534793): adenylate cyclase type 1 isoform X1 [K08041; EC 4.6.1.1]
* ADCY2 (108536960): adenylate cyclase type 2 isoform X1 [K08042; EC 4.6.1.1]
* ADCY3 (108543021): adenylate cyclase type 3 isoform X1 [K08043; EC 4.6.1.1]
* ADCY4 (108540946): adenylate cyclase type 4 isoform X1 [K08044; EC 4.6.1.1]
* ADCY5 (108517430): LOW QUALITY PROTEIN: adenylate cyclase type 5 [K08045; EC 4.6.1.1]
* ADCY6 (108543933): adenylate cyclase type 6 [K08046; EC 4.6.1.1]
* ADCY7 (108522948): adenylate cyclase type 7 isoform X1 [K08047; EC 4.6.1.1]
* ADCY8 (108514094): adenylate cyclase type 8 [K08048; EC 4.6.1.1]
* ADCY9 (108538326): adenylate cyclase type 9 isoform X1 [K08049; EC 4.6.1.1]
* HBEGF (108530840): proheparin-binding EGF-like growth factor [K08523]
* RARA (108534716): retinoic acid receptor alpha isoform X1 [K08527]
* ESR1 (108539131): estrogen receptor isoform X1 [K08550]
* ESR2 (108542428): estrogen receptor beta isoform X1 [K08551]
* PGR (108538892): progesterone receptor isoform X1 [K08556]
* TGFA (108524582): protransforming growth factor alpha isoform X1 [K08774]
* CREB5 (108535460): cyclic AMP-responsive element-binding protein 5 isoform X1 [K09047]
* CREB3L3 (108512141): cyclic AMP-responsive element-binding protein 3-like protein 3 isoform X1 [K09048]
* CREB3L4 (108518846): cyclic AMP-responsive element-binding protein 3-like protein 4 [K09048]
* CREB3 (108518996): LOW QUALITY PROTEIN: cyclic AMP-responsive element-binding protein 3 [K09048]
* CREB3L1 (108519245): cyclic AMP-responsive element-binding protein 3-like protein 1 [K09048]
* CREB3L2 (108542557): cyclic AMP-responsive element-binding protein 3-like protein 2 [K09048]
* ATF6B (108519898): cyclic AMP-dependent transcription factor ATF-6 beta isoform X1 [K09049]
* NCOA1 (108543020): LOW QUALITY PROTEIN: nuclear receptor coactivator 1 [K09101; EC 2.3.1.48]
* HSP90B1 (108544251): LOW QUALITY PROTEIN: endoplasmin [K09487]
* FKBP4 (108522663): peptidyl-prolyl cis-trans isomerase FKBP4 isoform X1 [K09571; EC 5.2.1.8]
* FKBP5 (108528319): peptidyl-prolyl cis-trans isomerase FKBP5 [K09571; EC 5.2.1.8]
* NCOA2 (108530079): nuclear receptor coactivator 2 isoform X1 [K11255]
* NCOA3 (108533304): nuclear receptor coactivator 3 isoform X1 [K11256; EC 2.3.1.48]
* NOS3 (108532525): nitric oxide synthase, endothelial [K13242; EC 1.14.13.39]
* SHC2 (108531776): SHC-transforming protein 2 [K17447]
* 108533994: SHC-transforming protein 2 [K17447]
* SHC3 (108532239): SHC-transforming protein 3 [K17448]
* SHC4 (108530104): SHC-transforming protein 4 isoform X1 [K17449]
* EBAG9 (108541833): estrogen receptor-binding fragment-associated gene 9 protein [K22455]
* TFF1 (108517351): trefoil factor 1 [K22456]
* GREB1 (108516498): growth regulating estrogen receptor binding 1 [K27477]

Name of this pathway: Estrogen signaling pathway - Rhinopithecus bieti (black snub-nosed monkey)
KEGG pathway rbb04915
Class: Organismal Systems > Endocrine system
